Glycine biosynthesis in Parashewanella spongiae

Class: Amino-acid biosynthesis. Proteins placed by automatic annotation (unreviewed entries).

Sub-pathway: glycine from L-serine
Step 1 of 1: glycine hydroxymethyltransferase (EC 2.1.2.1). Genes: glyA (D5R81_14150, A0A3A6TGX7), glyA (D5R81_12025, A0A3A6U514)
  (6R)-5,10-methylene-5,6,7,8-tetrahydrofolate + glycine + H2O = (6S)-5,6,7,8-tetrahydrofolate + L-serine [RHEA:15481]
